Pathway: Motor proteins - Montipora capricornis (leaf plate montipora)
KEGG pathway mcaz04814
Organism: Montipora capricornis (leaf plate montipora) (Eukaryotes > Animals > other Eumetazoa > Cnidarians)
Projected from a reference pathway through KEGG orthologs, so not all of it need apply to this organism.
Only part of this genome's gene assignments is listed here.
Class: Cellular Processes > Cell motility

Genes
- 138043907: dynactin 1 [K04648]
- 138014485: LOW QUALITY PROTEIN: actin, cytoplasmic-like [K05692]
- 138058050: tubulin alpha-1 chain [K07374]
- 138024843: tubulin beta-4 chain-like [K07375]
- 138029250: LOW QUALITY PROTEIN: tubulin beta-4B chain-like [K07375]
- 138059461: myosin heavy chain 9/10/11/14 [K10352]
- 138041889: myosin V [K10357]
- 138036379: myosin VI [K10358]
- 138028406: myosin VIIa [K10359]
- 138052779: myosin IX [K10360]
- 138045617: myosin XVIII [K10362]
- 138057304: F-actin-capping protein subunit alpha [K10364]
- 138051280: F-actin-capping protein subunit beta [K10365]
- 138042903: tubulin gamma [K10389]
- 138043731: tubulin delta [K10390]
- 138031300: tubulin epsilon [K10391]
- 138030501: kinesin family member 1 [K10392]
- 138016733: kinesin family member 3A [K10394]
- 138015855: kinesin family member 4 [K10395]
- 138037960: kinesin family member 5 (plus-end-directed kinesin ATPase) [K10396; EC 5.6.1.3]
- 138016696: kinesin-like protein KIF9 [K10397]
- 138019578: kinesin family member 15 [K10400]
- 138014641: kinesin family member 18A [K10401]
- 138045053: kinesin family member 22 [K10403]
- 138049406: kinesin family member 26 [K10404]
- 138060540: kinesin family member C1 (minus-end-directed kinesin ATPase) [K10405; EC 5.6.1.4]
- 138027575: kinesin light chain [K10407]
- 138038495: dynein axonemal intermediate chain 1 [K10409]
- 138026196: dynein axonemal light chain 1 [K10411]
- 138060693: dynein axonemal light chain 4 [K10412]
- 138025035: dynein cytoplasmic 1 heavy chain [K10413]
- 138017085: dynein cytoplasmic 2 heavy chain [K10414]
- 138043351: dynein cytoplasmic 1 intermediate chain [K10415]
- 138024091: dynein cytoplasmic 2 light intermediate chain [K10417]
- 138019455: dynein light chain roadblock-type [K10419]
- 138041897: dynactin 2 [K10424]
- 138030717: dynactin 3 [K10425]
- 138031297: dynactin 4 [K10426]
- 138058956: dynactin 5 [K10427]
- 138022277: dynactin 6 [K10428]
- 138014601: dynein intermediate chain 3, ciliary-like [K11143]
- 138038825: myosin X [K12559]
- 138023804: protein HOOK3 [K16536]
- 138043217: centractin [K16575]
- 138027835: actin-related protein 10 [K16576]
- 138046951: BICD family-like cargo adapter [K16756]
- 138042445: kinesin family member 23 [K17387]
- 138060282: myosin heavy chain 6/7 [K17751]
- 138032163: kinesin family member 13 [K17914]
- 138030566: kinesin family member 14 [K17915]
- 138052409: kinesin family member 25 [K18627]
- 138020053: kinesin family member 3B [K20196]
- 138021643: osmotic avoidance abnormal protein 3-like [K20198]
- 138021573: kinesin family member 21 [K24185]
- 138018637: kinesin family member 27 [K24186]
- 138024359: dynein axonemal intermediate chain 3 [K24722]
- 138024043: dynein axonemal intermediate chain 4 [K24723]
- 138023661: dynein light chain Tctex-type 5-like [K25421]
- 138045353: myosin XIX [K25838]
- 138059372: kinesin family member 19 [K26157]
